Gut microbiome atlas model msp_0081: Ubiquinone and other terpenoid-quinone biosynthesis
Organism: unclassified Prevotella (metagenomic species pangenome msp_0081)
14 reactions.
The model file names no subsystems; reactions are grouped by the subsystem or pathway that their identifiers have in BiGG, VMH, KEGG or MetaCyc, so a group may be only a fragment of its pathway.

- 2-Oxoglutarate + L-Tyrosine <-> L-Glutamate + p-hydroxyphenylpyruvate in the cytosol. L-Tyrosine:2-oxoglutarate aminotransferase (EC 2.6.1.1, 2.6.1.1, 2.6.1.9, 2.6.1.5, 2.6.1.57, 2.6.1.9), no gene assigned.
- S-Adenosyl-L-methionine + 2-Octaprenyl-6-hydroxyphenol -> S-Adenosyl-homocysteine + H+ + 2-Octaprenyl-6-methoxyphenol in the cytosol. 2-octaprenyl-6-hydroxyphenol methylase (EC 2.1.1.64), no gene assigned.
- S-Adenosyl-L-methionine + 2-Octaprenyl-3-methyl-5-hydroxy-6-methoxy-1,4-benzoquinone <-> S-Adenosyl-homocysteine + Ubiquinone-8 in the cytosol. 3-demethylubiquinone-9 3-o-methyltransferase (EC 2.1.1.64), no gene assigned.
- S-Adenosyl-L-methionine + 3-Polyprenylcatechol <-> S-Adenosyl-homocysteine + 2-Polyprenyl-6-methoxyphenol in the cytosol. S-adenosyl-L-methionine:3-polyprenylcatechol 1-O-methyltransferase (EC 2.1.1.-), no gene assigned.
- S-Adenosyl-L-methionine + 2-Octaprenyl-6-methoxy-1,4-benzoquinone -> S-Adenosyl-homocysteine + H+ + 2-Octaprenyl-3-methyl-6-methoxy-1,4-benzoquinone in the cytosol. rxn03397 (EC 2.1.1.-), no gene assigned.
- 1-4-Dihydroxy-2-naphthoate + Phytyl diphosphate -> CO2 + PPi + H+ + Demethylphylloquinone in the cytosol. rxn04673 (EC 2.5.1.-), no gene assigned.
- S-Adenosyl-L-methionine + Demethylphylloquinone -> S-Adenosyl-homocysteine + H+ + Vitamin K1 in the cytosol. rxn04674 (EC 2.1.1.-), no gene assigned.
- S-Adenosyl-L-methionine + gamma-Tocopherol -> S-Adenosyl-homocysteine + H+ + Vitamin E in the cytosol. S-adenosyl-L-methionine:gamma-tocopherol 5-O-methyltransferase (EC 2.1.1.95), no gene assigned.
- S-Adenosyl-L-methionine + H+ + 2dmmq7 -> S-Adenosyl-homocysteine + mql7 in the cytosol. s-adenosylmethione:2-demethylmenaquinol methyltransferase (EC 2.1.1.-), no gene assigned.
- S-Adenosyl-L-methionine + delta-Tocopherol -> S-Adenosyl-homocysteine + H+ + beta-Tocopherol in the cytosol. rxn07335 (EC 2.1.1.95), no gene assigned.
- 2-Oxoglutarate + H+ + Isochorismate -> CO2 + 2-Succinyl-5-enolpyruvyl-6-hydroxy-3-cyclohexene-1-carboxylate in the cytosol. 2-succinyl-5-enolpyruvyl-6-hydroxy-3-cyclohexene-1-carboxylate (EC 2.2.1.9), no gene assigned.
- 2-Succinyl-5-enolpyruvyl-6-hydroxy-3-cyclohexene-1-carboxylate -> Pyruvate + SHCHC in the cytosol. 2-succinyl-6-hydroxy-2,4-cyclohexadiene-1-carboxylate synthase (EC 4.2.99.20), no gene assigned.
- SHCHC -> H2O + Succinylbenzoate in the cytosol. O-succinylbenzoate-CoA synthase (EC 4.2.1.-, 4.2.1.113), no gene assigned.
- ATP + CoA + H+ + Succinylbenzoate -> PPi + AMP + Succinylbenzoyl-CoA in the cytosol. O-Succinylbenzoate:CoA ligase (AMP-forming) (EC 6.2.1.26), no gene assigned.